A KEGG organism pathway
Organism: Halomonas beimenensis (Prokaryotes > Bacteria > other Gammaproteobacteria > Halomonas)
Projected from a reference pathway through KEGG orthologs, so not all of it need apply to this organism.

Reactions
- Palmitoyl-CoA => Hexadecanoic acid. Palmitoyl-CoA + H2O <=> CoA + Hexadecanoic acid (R01274, EC 3.1.2.2, 3.1.2.20, 3.1.2.-). Catalysed by acyl-CoA thioesterase I: tesA (BEI_2874); acyl-CoA thioesterase II: tesB (BEI_3057); acyl-CoA thioesterase: yciA (BEI_3756).

The pathway described above: Biosynthesis of unsaturated fatty acids - Halomonas beimenensis
KEGG pathway hbe01040
Class: Metabolism > Lipid metabolism
